Tetrapisispora_phaffii (Yeast-Species-GEMs, models): 2-Oxocarboxylic acid metabolism
Organism: Tetrapisispora phaffii
54 reactions and 36 genes.

1. 2-methylcitrate synthase, EC 2.3.3.1
   H2O + oxaloacetate + propionyl-CoA → 2-methylcitrate + CoA + H+  (mitochondrion)
   Genes: CIT3
   KEGG R00931; MetaNetX MNXR101417

2. 2-oxo-4-methyl-3-carboxypentanoate decarboxylation, EC 2.6.1.42
   (2S)-2-isopropyl-3-oxosuccinate + H+ → 4-methyl-2-oxopentanoate + CO2  (mitochondrion)
   Genes: BAT1
   KEGG R01652; MetaNetX MNXR102180

3. leucine transaminase, EC 2.6.1.42
   2-oxoglutarate + L-leucine ⇌ 4-methyl-2-oxopentanoate + L-glutamate  (mitochondrion)
   Genes: BAT1
   KEGG R01090; MetaNetX MNXR96229

4. acteylornithine transaminase, EC 2.6.1.11
   2-acetamido-5-oxopentanoate + L-glutamate → 2-oxoglutarate + N(2)-acetyl-L-ornithine  (mitochondrion)
   Genes: ARG8
   KEGG R02283; MetaNetX MNXR95388

5. isoleucine transaminase, EC 2.6.1.42
   2-oxoglutarate + L-isoleucine ⇌ (S)-3-methyl-2-oxopentanoate + L-glutamate  (mitochondrion)
   Genes: BAT1
   KEGG R02199; MetaNetX MNXR96228

6. aspartate transaminase, EC 2.6.1.1
   L-glutamate + oxaloacetate → 2-oxoglutarate + L-aspartate  (mitochondrion)
   Genes: AAT1
   KEGG R00355; MetaNetX MNXR96079

7. L-alanine transaminase, EC 2.6.1.2
   2-oxoglutarate + L-alanine ⇌ L-glutamate + pyruvate  (mitochondrion)
   Genes: ALT1
   KEGG R00258; MetaNetX MNXR95698

8. N-acteylglutamate synthase, EC 2.3.1.1, 2.3.1.35
   acetyl-CoA + L-glutamate ⇌ CoA + H+ + N-acetyl-L-glutamate  (mitochondrion)
   Genes: ARG2 or ARG7
   KEGG R00259; MetaNetX MNXR95259

9. acetylglutamate kinase, EC 1.2.1.38, 2.7.2.8
   ATP + N-acetyl-L-glutamate → ADP + N-acetyl-L-gamma-glutamyl phosphate  (mitochondrion)
   Genes: ARG5,6
   KEGG R02649; MetaNetX MNXR95256

10. N-acetyl-g-glutamyl-phosphate reductase, EC 1.2.1.38, 2.7.2.8
   H+ + N-acetyl-L-gamma-glutamyl phosphate + NADPH → 2-acetamido-5-oxopentanoate + NADP(+) + phosphate  (mitochondrion)
   Genes: ARG5,6
   KEGG R03443; MetaNetX MNXR95530

11. isocitrate dehydrogenase, EC 1.1.1.42
   isocitrate + NADP(+) → 2-oxoglutarate + CO2 + NADPH  (mitochondrion)
   Genes: IDP1
   KEGG R00267; MetaNetX MNXR100781

12. L-erythro-4-hydroxyglutamate:2-oxoglutarate aminotransferase, EC 2.6.1.1
   2-oxoglutarate + erythro-4-hydroxy-L-glutamic acid → 4-hydroxy-2-oxoglutarate + L-glutamate  (mitochondrion)
   Genes: AAT1
   MetaNetX MNXR97908

13. ornithine transacetylase, EC 2.3.1.1, 2.3.1.35
   L-glutamate + N(2)-acetyl-L-ornithine → N-acetyl-L-glutamate + ornithine  (mitochondrion)
   Genes: ARG7
   MetaNetX MNXR102221

14. valine transaminase, mitochondiral, EC 2.6.1.42
   2-oxoglutarate + L-valine ⇌ 3-methyl-2-oxobutanoate + L-glutamate  (mitochondrion)
   Genes: BAT1
   KEGG R01214; MetaNetX MNXR96230

15. 2-isopropylmalate synthase, EC 2.3.3.13
   3-methyl-2-oxobutanoate + acetyl-CoA + H2O → 2-isopropylmalate + CoA + H+  (mitochondrion)
   Genes: LEU4
   KEGG R01213; MetaNetX MNXR100879

16. homocitrate synthase, EC 2.3.3.14
   2-oxoglutarate + acetyl-CoA + H2O → CoA + H+ + homocitrate  (mitochondrion)
   Genes: LYS21 or LYS20
   MetaNetX MNXR106445

17. 2-methylcitrate dehydratase, EC 4.2.1.36
   homocitrate ⇌ but-1-ene-1,2,4-tricarboxylic acid + H2O  (mitochondrion)
   Genes: LYS4
   KEGG R03444; MetaNetX MNXR108174

18. homoacontinate hydratase, EC 4.2.1.36
   but-1-ene-1,2,4-tricarboxylic acid + H2O ⇌ homoisocitrate  (mitochondrion)
   Genes: ACO2 or LYS4
   KEGG R04371; MetaNetX MNXR100552

19. homoisocitrate dehydrogenase, EC 1.1.1.87
   homoisocitrate + NAD → 2-oxoadipic acid + CO2 + H+ + NADH  (mitochondrion)
   Genes: LYS12
   MetaNetX MNXR107239

20. 2-aceto-2-hydroxybutanoate synthase, EC 2.2.1.6
   2-oxobutanoate + H+ + pyruvate → (S)-2-acetyl-2-hydroxybutanoate + CO2  (mitochondrion)
   Genes: (ILV6 and ILV2) or ILV2
   KEGG R08648; MetaNetX MNXR95260

21. ketol-acid reductoisomerase (2-aceto-2-hydroxybutanoate), EC 1.1.1.86
   (S)-2-acetyl-2-hydroxybutanoate + H+ + NADPH → (2R,3R)-2,3-dihydroxy-3-methylpentanoate + NADP(+)  (mitochondrion)
   Genes: ILV5
   MetaNetX MNXR100902

22. dihydroxy-acid dehydratase (2,3-dihydroxy-3-methylpentanoate), EC 4.2.1.9
   (2R,3R)-2,3-dihydroxy-3-methylpentanoate → (S)-3-methyl-2-oxopentanoate + H2O  (mitochondrion)
   Genes: ILV3
   KEGG R05070; MetaNetX MNXR97359

23. acetolactate synthase, EC 2.2.1.6
   H+ + 2 pyruvate → 2-acetyllactic acid + CO2  (mitochondrion)
   Genes: (ILV6 and ILV2) or ILV2
   KEGG R00006; MetaNetX MNXR106335

24. acetohydroxy acid isomeroreductase, EC 1.1.1.86
   2-acetyllactic acid + H+ + NADPH → (R)-2,3-dihydroxy-3-methylbutanoate + NADP(+)  (mitochondrion)
   Genes: ILV5

25. dihydroxy-acid dehydratase (2,3-dihydroxy-3-methylbutanoate), EC 4.2.1.9
   (R)-2,3-dihydroxy-3-methylbutanoate → 3-methyl-2-oxobutanoate + H2O  (mitochondrion)
   Genes: ILV3
   KEGG R04441; MetaNetX MNXR97358

26. 3-isopropylmalate dehydratase, EC 4.2.1.33
   (2R,3S)-3-isopropylmalate ⇌ 2-isopropylmaleic acid + H2O  (cytoplasm)
   Genes: LEU1
   KEGG R04001; MetaNetX MNXR100827

27. 2-isopropylmalate hydratase, EC 4.2.1.33
   2-isopropylmaleic acid + H2O ⇌ 2-isopropylmalate  (cytoplasm)
   Genes: LEU1
   KEGG R03968; MetaNetX MNXR100826

28. 3-isopropylmalate dehydrogenase, EC 1.1.1.85
   (2R,3S)-3-isopropylmalate + NAD → (2S)-2-isopropyl-3-oxosuccinate + H+ + NADH  (cytoplasm)
   Genes: LEU2
   KEGG R04426; MetaNetX MNXR100878

29. 2-oxo-4-methyl-3-carboxypentanoate decarboxylation, EC 2.6.1.42
   (2S)-2-isopropyl-3-oxosuccinate + H+ → 4-methyl-2-oxopentanoate + CO2  (cytoplasm)
   Genes: BAT2
   KEGG R01652; MetaNetX MNXR102180

30. leucine transaminase, EC 2.6.1.42
   2-oxoglutarate + L-leucine ⇌ 4-methyl-2-oxopentanoate + L-glutamate  (cytoplasm)
   Genes: BAT2
   KEGG R01090; MetaNetX MNXR96229

31. 2-aminoadipate transaminase, EC 2.6.1.39, 2.6.1.57, 2.6.1.7
   2-oxoadipic acid + L-glutamate ⇌ 2-oxoglutarate + L-2-aminoadipate  (cytoplasm)
   Genes: YER152C or ARO8 or BNA3
   KEGG R01939; MetaNetX MNXR95160

32. aspartate transaminase, EC 2.6.1.1
   2-oxoglutarate + L-aspartate ⇌ L-glutamate + oxaloacetate  (cytoplasm)
   Genes: AAT2 or AAT1
   KEGG R00355; MetaNetX MNXR96079

33. isoleucine transaminase, EC 2.6.1.42
   2-oxoglutarate + L-isoleucine ⇌ (S)-3-methyl-2-oxopentanoate + L-glutamate  (cytoplasm)
   Genes: BAT2
   KEGG R02199; MetaNetX MNXR96228

34. phenylalanine transaminase, EC 2.6.1.39, 2.6.1.57
   2-oxoglutarate + L-phenylalanine ⇌ keto-phenylpyruvate + L-glutamate  (cytoplasm)
   Genes: ARO8
   KEGG R00694; MetaNetX MNXR102631

35. tyrosine transaminase, EC 2.6.1.39, 2.6.1.57
   3-(4-hydroxyphenyl)pyruvate + L-glutamate ⇌ 2-oxoglutarate + L-tyrosine  (cytoplasm)
   Genes: ARO8
   KEGG R00734; MetaNetX MNXR105000

36. isocitrate dehydrogenase (NADP), EC 1.1.1.42
   isocitrate + NADP(+) ⇌ 2-oxoglutarate + CO2 + NADPH  (cytoplasm)
   Genes: IDP2
   MetaNetX MNXR100781

37. L-erythro-4-hydroxyglutamate:2-oxoglutarate aminotransferase, EC 2.6.1.1
   2-oxoglutarate + erythro-4-hydroxy-L-glutamic acid → 4-hydroxy-2-oxoglutarate + L-glutamate  (cytoplasm)
   Genes: AAT2
   MetaNetX MNXR97908

38. valine transaminase, EC 2.6.1.42
   2-oxoglutarate + L-valine ⇌ 3-methyl-2-oxobutanoate + L-glutamate  (cytoplasm)
   Genes: BAT2
   KEGG R01214; MetaNetX MNXR96230

39. 2-isopropylmalate synthase, EC 2.3.3.13
   3-methyl-2-oxobutanoate + acetyl-CoA + H2O → 2-isopropylmalate + CoA + H+  (cytoplasm)
   Genes: LEU4 or LEU9
   KEGG R01213; MetaNetX MNXR100879

40. tryptophan transaminase, EC 2.6.1.39, 2.6.1.57
   2-oxoglutarate + L-tryptophan → indole-3-pyruvate + L-glutamate  (cytoplasm)
   Genes: ARO8
   KEGG R00684; MetaNetX MNXR104947

41. aspartate kinase, EC 2.7.2.4
   ATP + L-aspartate → 4-phospho-L-aspartate + ADP  (cytoplasm)
   Genes: HOM3
   KEGG R00480; MetaNetX MNXR96085

42. aspartate-semialdehyde dehydrogenase, EC 1.2.1.11
   4-phospho-L-aspartate + H+ + NADPH → L-aspartate 4-semialdehyde + NADP(+) + phosphate  (cytoplasm)
   Genes: HOM2
   KEGG R02291; MetaNetX MNXR96039

43. citrate synthase, EC 2.3.3.1
   acetyl-CoA + H2O + oxaloacetate → citrate + CoA + H+  (mitochondrion)
   Genes: CIT1 or CIT3
   MetaNetX MNXR96920

44. citrate to cis-aconitate(3-), EC 4.2.1.3
   citrate ⇌ cis-aconitate + H2O  (mitochondrion)
   Genes: ACO1
   KEGG R01325; MetaNetX MNXR95386

45. cis-aconitate(3-) to isocitrate, EC 4.2.1.3
   cis-aconitate + H2O ⇌ isocitrate  (mitochondrion)
   Genes: ACO1
   KEGG R01900; MetaNetX MNXR95387

46. isocitrate dehydrogenase (NAD+), EC 1.1.1.41
   isocitrate + NAD → 2-oxoglutarate + CO2 + NADH  (mitochondrion)
   Genes: IDH1 and IDH2
   KEGG R00709; MetaNetX MNXR100782

47. citrate to cis-aconitate(3-), cytoplasmic, EC 4.2.1.3
   citrate ⇌ cis-aconitate + H2O  (cytoplasm)
   Genes: ACO1
   KEGG R01325; MetaNetX MNXR95386

48. cis-aconitate(3-) to isocitrate, EC 4.2.1.3
   cis-aconitate + H2O ⇌ isocitrate  (cytoplasm)
   Genes: ACO1
   MetaNetX MNXR95387

49. homocitrate synthase, EC 2.3.3.14
   2-oxoglutarate + acetyl-CoA + H2O → CoA + H+ + homocitrate  (nucleus)
   Genes: LYS21 or LYS20
   KEGG R00271; MetaNetX MNXR106445

50. isocitrate dehydrogenase (NADP+), peroxisomal, EC 1.1.1.42
   isocitrate + NADP(+) → 2-oxoglutarate + CO2 + NADPH  (peroxisome)
   Genes: IDP3
   KEGG R00267; MetaNetX MNXR100781

51. aspartate transaminase, EC 2.6.1.1
   2-oxoglutarate + L-aspartate ⇌ L-glutamate + oxaloacetate  (peroxisome)
   Genes: AAT2
   KEGG R00355; MetaNetX MNXR96079

52. tyrosine transaminase, EC 2.6.1.1
   3-(4-hydroxyphenyl)pyruvate + L-glutamate → 2-oxoglutarate + L-tyrosine  (peroxisome)
   Genes: AAT2
   KEGG R00734; MetaNetX MNXR105000

53. L-erythro-4-hydroxyglutamate:2-oxoglutarate aminotransferase, EC 2.6.1.1
   2-oxoglutarate + erythro-4-hydroxy-L-glutamic acid → 4-hydroxy-2-oxoglutarate + L-glutamate  (peroxisome)
   Genes: AAT2
   MetaNetX MNXR97908

54. citrate synthase, peroxisomal, EC 2.3.3.16
   acetyl-CoA + H2O + oxaloacetate → citrate + CoA + H+  (peroxisome)
   Genes: CIT2
   MetaNetX MNXR96920